Organism: Phaeodactylum tricornutum CCAP 1055/1. Proteins placed by automatic annotation (unreviewed entries).

Sub-pathway: 2-oxobutanoate from L-threonine
Step 1 of 1: threonine ammonia-lyase (EC 4.3.1.19). Genes: TDH (PHATRDRAFT_49047, B7G9B5)
  L-threonine = 2-oxobutanoate + NH4(+) [RHEA:22108]

Sub-pathway: L-isoleucine from 2-oxobutanoate
Step 2 of 4: ketol-acid reductoisomerase (NADP(+)) (EC 1.1.1.86); ketol-acid reductoisomerase [NAD(P)(+)] (EC 1.1.1.383). Genes: PHATRDRAFT_30967 (B7GDA6), PHATRDRAFT_bd348 (B7S3L8)
  (2R)-2,3-dihydroxy-3-methylbutanoate + NADP(+) = (2S)-2-acetolactate + NADPH + H(+) [RHEA:22068]
  (2R,3R)-2,3-dihydroxy-3-methylpentanoate + NADP(+) = (S)-2-ethyl-2-hydroxy-3-oxobutanoate + NADPH + H(+) [RHEA:13493]
Step 3 of 4: dihydroxy-acid dehydratase (EC 4.2.1.9). Genes: PHATRDRAFT_20547 (B7G0B2)
  (2R)-2,3-dihydroxy-3-methylbutanoate = 3-methyl-2-oxobutanoate + H2O [RHEA:24809]
  (2R,3R)-2,3-dihydroxy-3-methylpentanoate = (S)-3-methyl-2-oxopentanoate + H2O [RHEA:27694]

Not placed at a step:
Other members. Genes: PHATRDRAFT_38362 (B7G5N8)

Pathway: L-isoleucine biosynthesis (amino-acid biosynthesis) in Phaeodactylum tricornutum CCAP 1055/1.
